Cornified envelope formation - Humulus lupulus (common hop)
KEGG pathway hlp04382
Organism: Humulus lupulus (common hop) (Eukaryotes > Plants > Eudicots > Hemp family)
Derived from the reference map by orthology, which does not show that the pathway is active here.
Only part of this genome's gene assignments is listed here.
Class: Organismal Systems > Development and regeneration

## Genes
133794526: 3-dehydrosphinganine reductase [K04708; EC 1.1.1.102]
133801081: uncharacterized protein LOC133801081 [K17108; EC 3.2.1.45]
133819784: uncharacterized protein LOC133819784 [K17108; EC 3.2.1.45]
